L-tryptophan biosynthesis in Syntrophotalea acetylenica

Class: Amino-acid biosynthesis. Proteins placed by automatic annotation (unreviewed entries).

Sub-pathway: L-tryptophan from chorismate
Step 1 of 5: anthranilate synthase (EC 4.1.3.27). Genes: trpE (A7E75_03305, A0A1L3GEC2)
  chorismate + L-glutamine = anthranilate + pyruvate + L-glutamate + H(+) [RHEA:21732]
Step 2 of 5: anthranilate phosphoribosyltransferase (EC 2.4.2.18). Genes: trpD (A7E75_03295, A0A1L3GE32)
  N-(5-phospho-beta-D-ribosyl)anthranilate + diphosphate = 5-phospho-alpha-D-ribose 1-diphosphate + anthranilate [RHEA:11768]
Step 3 of 5: phosphoribosylanthranilate isomerase (EC 5.3.1.24). Genes: trpF (A7E75_03285, A0A1L3GEB8)
  N-(5-phospho-beta-D-ribosyl)anthranilate = 1-(2-carboxyphenylamino)-1-deoxy-D-ribulose 5-phosphate [RHEA:21540]
Step 4 of 5: indole-3-glycerol-phosphate synthase (EC 4.1.1.48). Genes: trpC (A7E75_03290, A0A1L3GDY9)
  1-(2-carboxyphenylamino)-1-deoxy-D-ribulose 5-phosphate + H(+) = (1S,2R)-1-C-(indol-3-yl)glycerol 3-phosphate + CO2 + H2O [RHEA:23476]
Step 5 of 5: tryptophan synthase (EC 4.2.1.20). Genes: trpB (A7E75_10090, A0A1L3GHB6), trpA (A7E75_10085, A0A1L3GHI4), trpB (A7E75_10945, A0A1L3GIG7)
  (1S,2R)-1-C-(indol-3-yl)glycerol 3-phosphate + L-serine = D-glyceraldehyde 3-phosphate + L-tryptophan + H2O [RHEA:10532]
